Pathway: Glyoxylate and dicarboxylate metabolism - Leptospira santarosai
KEGG pathway lst00630
Organism: Leptospira santarosai (Prokaryotes > Bacteria > Spirochaetota > Leptospira)
Derived from the reference map by orthology, which does not show that the pathway is active here.
Class: Metabolism > Carbohydrate metabolism

[Glyoxylate cycle (module M00012, partly present)]
(1) Acetyl-CoA + Oxaloacetate <=> Citrate. Citrate + CoA <=> Acetyl-CoA + H2O + Oxaloacetate (R00351, EC 2.3.3.1). Catalysed by citrate synthase: LSS_00385, gltA (LSS_14154).
(2) Citrate <=> cis-Aconitate. Citrate <=> cis-Aconitate + H2O (R01325, EC 4.2.1.3). Catalysed by aconitate hydratase A / 2-methylisocitrate dehydratase: LSS_08759.
(3) cis-Aconitate <=> Isocitrate. Isocitrate <=> cis-Aconitate + H2O (R01900, EC 4.2.1.3). Catalysed by aconitate hydratase A / 2-methylisocitrate dehydratase: LSS_08759.
(4) Isocitrate => Glyoxylate. Reaction R00479. No gene is listed for this step.
(5) Acetyl-CoA + Glyoxylate => (S)-Malate. Reaction R00472 or R00473 then R10612. No gene is listed for this step.
(6) (S)-Malate <=> Oxaloacetate. (S)-Malate + NAD+ <=> Oxaloacetate + NADH + H+ (R00342, EC 1.1.1.37). Catalysed by malate dehydrogenase: LSS_09479.

[Further reactions]
Acetyl-CoA => Acetoacetyl-CoA. 2 Acetyl-CoA <=> CoA + Acetoacetyl-CoA (R00238, EC 2.3.1.9). Catalysed by acetyl-CoA C-acetyltransferase: LSS_04466, LSS_06654.
Crotonoyl-CoA => (2S)-Ethylmalonyl-CoA. (2S)-Ethylmalonyl-CoA + NADP+ <=> Crotonoyl-CoA + CO2 + NADPH + H+ (R09291, EC 1.3.1.85). Catalysed by crotonyl-CoA carboxylase/reductase: LSS_00520.
(2R)-Ethylmalonyl-CoA <=> (2S)-Methylsuccinyl-CoA (R09292, EC 5.4.99.63). Catalysed by ethylmalonyl-CoA mutase: LSS_18738.
(2S)-Methylsuccinyl-CoA => 2-Methylfumaryl-CoA. (2S)-Methylsuccinyl-CoA + Electron-transferring flavoprotein <=> 2-Methylfumaryl-CoA + Reduced electron-transferring flavoprotein (R09293, EC 1.3.8.12). Catalysed by (2S)-methylsuccinyl-CoA dehydrogenase: LSS_06909.
2-Methylfumaryl-CoA => L-erythro-3-Methylmalyl-CoA. L-erythro-3-Methylmalyl-CoA <=> 2-Methylfumaryl-CoA + H2O (R05076, EC 4.2.1.148). Catalysed by 2-methylfumaryl-CoA hydratase: LSS_02729.
(R)-Methylmalonyl-CoA <=> Succinyl-CoA (R00833, EC 5.4.99.2). Catalysed by methylmalonyl-CoA mutase: LSS_07464, LSS_07469.
2-Phosphoglycolate => Glycolate. 2-Phosphoglycolate + H2O <=> Glycolate + Orthophosphate (R01334, EC 3.1.3.18). Catalysed by phosphoglycolate phosphatase: LSS_01602.
Hydrogen peroxide => Oxygen. 2 Hydrogen peroxide <=> Oxygen + 2 H2O (R00009, EC 1.11.1.6). Catalysed by catalase: LSS_20022.
Glycine => L-Serine. 5,10-Methylenetetrahydrofolate + Glycine + H2O <=> Tetrahydrofolate + L-Serine (R00945, EC 2.1.2.1). Catalysed by glycine hydroxymethyltransferase: glyA (LSS_03399).
Glycine => Ammonia. Glycine + Tetrahydrofolate + NAD+ <=> 5,10-Methylenetetrahydrofolate + Ammonia + CO2 + NADH + H+ (R01221, EC 1.4.1.27). Catalysed by glycine cleavage system P protein (glycine dehydrogenase): LSS_11185; dihydrolipoyl dehydrogenase: LSS_01767, LSS_03369; glycine cleavage system T protein (aminomethyltransferase): LSS_11175; glycine cleavage system H protein: LSS_11180.
L-Glutamate => L-Glutamine. ATP + L-Glutamate + Ammonia <=> ADP + Orthophosphate + L-Glutamine (R00253, EC 6.3.1.2). Catalysed by glutamine synthetase: glnA (LSS_01402).
Acetate => Acetyl-CoA. ATP + Acetate + CoA <=> AMP + Diphosphate + Acetyl-CoA (R00235, EC 6.2.1.1). Catalysed by acetyl-CoA synthetase: LSS_05915.

[Modules complete in this genome]
Glycine cleavage system (M00621)
